Glycerol degradation via glycerol kinase pathway in Stylophora pistillata

Class: Polyol metabolism. Proteins placed by automatic annotation (unreviewed entries).

Sub-pathway: sn-glycerol 3-phosphate from glycerol
Step 1 of 1: glycerol kinase (EC 2.7.1.30). Genes: GK3P (AWC38_SpisGene10116, A0A2B4S8B1)
  glycerol + ATP = sn-glycerol 3-phosphate + ADP + H(+) [RHEA:21644]
